One subsystem of EMBL GEMs Haemophilus parasuis SH0165, a genome-scale metabolic model of Haemophilus parasuis SH0165: 25 reactions and 23 genes.
The model file names no subsystems; reactions are grouped by the subsystem or pathway that their identifiers have in BiGG, VMH, KEGG or MetaCyc, so a group may be only a fragment of its pathway.

1. Cytochrome oxidase bd (ubiquinol-8: 2 protons)
   2 H+ [cytosol] + 0.5 O2 [cytosol] + Ubiquinol-8 [cytosol] -> H2O [cytosol] + Ubiquinone-8 [cytosol] + 2 H+ [extracellular space]
   Genes: J1G47_RS04175 and cydB

2. Cytochrome oxidase bd (ubiquinol-8: 2 protons) (periplasm)
   2 H+ [cytosol] + 0.5 O2 [cytosol] + Ubiquinol-8 [cytosol] -> H2O [cytosol] + Ubiquinone-8 [cytosol] + 2 H+ [periplasm]
   Genes: J1G47_RS04175 and cydB

3. Formate dehydrogenase (quinone-8: 2 protons), EC 1.2.2.1
   Formate [cytosol] + 3 H+ [cytosol] + Ubiquinone-8 [cytosol] -> CO2 [cytosol] + Ubiquinol-8 [cytosol] + 2 H+ [extracellular space]
   Genes: WP_010786846.1 and WP_012621655.1 and WP_012621656.1

4. Formate dehydrogenase (quinone-8) (periplasm)
   2 H+ [cytosol] + Ubiquinone-8 [cytosol] + Formate [periplasm] -> Ubiquinol-8 [cytosol] + CO2 [periplasm] + H+ [periplasm]
   Genes: (WP_010786846.1 and WP_012621655.1) or (WP_010786846.1 and WP_012621654.1 and WP_012621656.1) or (WP_010786846.1 and WP_012621655.1 and WP_012621656.1)

5. Formate dehydrogenase (quinone-8) (periplasm), EC 1.2.2.1
   2 H+ [cytosol] + Ubiquinone-8 [cytosol] + Formate [periplasm] -> CO2 [cytosol] + Ubiquinol-8 [cytosol] + H+ [periplasm]
   Genes: WP_010786846.1 and WP_012621655.1 and WP_012621656.1

6. Fumarate reductase
   Fumarate + Ubiquinol-8 -> Ubiquinone-8 + Succinate  (cytosol)
   Genes: WP_010785939.1 and WP_012621490.1 and WP_012621491.1 and WP_012621492.1

7. Glycerol-3-phosphate dehydrogenase (ubiquinone-8)
   Glycerol 3-phosphate + Ubiquinone-8 -> Dihydroxyacetone phosphate + Ubiquinol-8  (cytosol)
   Genes: (WP_015939720.1 and WP_015939721.1) or (WP_015939720.1 and WP_015939721.1 and WP_015939722.1)

8. D-lactate dehydrogenase
   D-Lactate + Ubiquinone-8 -> Pyruvate + Ubiquinol-8  (cytosol)
   Genes: WP_015939955.1

9. L-Lactate dehydrogenase (ubiquinone), EC 1.1.2.3
   L-Lactate + Ubiquinone-8 -> Pyruvate + Ubiquinol-8  (cytosol)
   Genes: J1G47_RS07140 and WP_005712336.1 and J1G47_RS07130

10. NADH dehydrogenase (ubiquinone-8 )
   H+ + NADH + Ubiquinone-8 -> NAD+ + Ubiquinol-8  (cytosol)
   Genes: WP_010786504.1

11. NAD transhydrogenase, EC 1.6.1.3
   NAD+ + NADPH -> NADH + NADP+  (cytosol)
   Genes: pntB and WP_015940121.1

12. NAD(P) transhydrogenase, EC 1.6.1.1
   NADH [cytosol] + NADP+ [cytosol] + 2 H+ [extracellular space] -> 2 H+ [cytosol] + NAD+ [cytosol] + NADPH [cytosol]
   Genes: pntB and WP_015940121.1

13. NAD(P) transhydrogenase (periplasm), EC 1.6.1.1
   NADH [cytosol] + NADP+ [cytosol] + 2 H+ [periplasm] -> 2 H+ [cytosol] + NAD+ [cytosol] + NADPH [cytosol]
   Genes: pntB and WP_015940121.1

14. Thioredoxin reductase (NADPH), EC 1.8.1.9
   H+ + NADPH + Oxidized thioredoxin -> NADP+ + Reduced thioredoxin  (cytosol)
   Genes: trxB or WP_015939553.1 or (trxB and trxA)

15. Cytochrome oxidase bd (menaquinol-8: 2 protons) (periplasm)
   2 H+ [cytosol] + Menaquinol 8 [cytosol] + 0.5 O2 [cytosol] -> H2O [cytosol] + Menaquinone 8 [cytosol] + 2 H+ [periplasm]
   Genes: J1G47_RS04175 and cydB

16. Formate Dehydrogenase (menaquinone-8: 2 protons), EC 1.2.2.1
   Formate [cytosol] + 3 H+ [cytosol] + Menaquinone 8 [cytosol] -> CO2 [cytosol] + Menaquinol 8 [cytosol] + 2 H+ [extracellular space]
   Genes: WP_010786846.1 and WP_012621655.1 and WP_012621656.1

17. Dimethyl sulfoxide reductase (Menaquinol 8) (periplasm)
   Menaquinol 8 [cytosol] + Dimethyl sulfoxide [periplasm] -> Menaquinone 8 [cytosol] + Dimethyl sulfide [periplasm] + H2O [periplasm]

18. Formate Dehydrogenase (menaquinone-8) (periplasm)
   2 H+ [cytosol] + Menaquinone 8 [cytosol] + Formate [periplasm] -> Menaquinol 8 [cytosol] + CO2 [periplasm] + H+ [periplasm]
   Genes: (WP_010786846.1 and WP_012621654.1 and WP_012621656.1) or (WP_010786846.1 and WP_012621655.1 and WP_012621656.1)

19. Formate Dehydrogenase (menaquinone-8) (periplasm), EC 1.2.2.1
   2 H+ [cytosol] + Menaquinone 8 [cytosol] + Formate [periplasm] -> CO2 [cytosol] + Menaquinol 8 [cytosol] + H+ [periplasm]
   Genes: WP_010786846.1 and WP_012621655.1 and WP_012621656.1

20. Glycerol-3-phosphate dehydrogenase (menaquinone-8)
   Glycerol 3-phosphate + Menaquinone 8 -> Dihydroxyacetone phosphate + Menaquinol 8  (cytosol)
   Genes: (WP_015939720.1 and WP_015939721.1) or (WP_015939720.1 and WP_015939721.1 and WP_015939722.1)

21. L-Lactate dehydrogenase (menaquinone), EC 1.1.2.3
   L-Lactate + Menaquinone 8 -> Menaquinol 8 + Pyruvate  (cytosol)
   Genes: J1G47_RS07140 and WP_005712336.1 and J1G47_RS07130

22. NADH dehydrogenase (menaquinone-8 & 0 protons)
   H+ + Menaquinone 8 + NADH -> Menaquinol 8 + NAD+  (cytosol)
   Genes: WP_010786504.1

23. Glycerol-3-phosphate dehydrogenase (demethylmenaquinone-8), EC 1.1.99.5
   2-Demethylmenaquinone 8 + Glycerol 3-phosphate -> 2-Demethylmenaquinol 8 + Dihydroxyacetone phosphate  (cytosol)
   Genes: (WP_015939720.1 and WP_015939721.1) or (WP_015939720.1 and WP_015939721.1 and WP_015939722.1)

24. Trimethylamine N-oxide reductase (demethylmenaquinol 8) (periplasm)
   2-Demethylmenaquinol 8 [cytosol] + H+ [periplasm] + Trimethylamine N-oxide [periplasm] -> 2-Demethylmenaquinone 8 [cytosol] + H2O [periplasm] + Trimethylamine [periplasm]

25. NADH dehydrogenase (demethylmenaquinone-8 & 0 protons)
   2-Demethylmenaquinone 8 + H+ + NADH -> 2-Demethylmenaquinol 8 + NAD+  (cytosol)
   Genes: WP_010786504.1

Genes: J1G47_RS04175, cydB, WP_010786846.1, WP_012621655.1, WP_012621656.1, WP_012621654.1, WP_010785939.1, WP_012621490.1, WP_012621491.1, WP_012621492.1, WP_015939720.1, WP_015939721.1, WP_015939722.1, WP_015939955.1, J1G47_RS07140, WP_005712336.1, J1G47_RS07130, WP_010786504.1, pntB, WP_015940121.1, trxB, WP_015939553.1, trxA

Subsystem: Oxidative Phosphorylation